Organism: Rhodoferax ferrireducens T118 DSM 15236, genome GCF_000013605.1 (Betaproteobacteria); 7 of 11 orthologous groups of one pathway present.

- ThiC, 4-amino-2-methyl-5-hydroxymethylpyrimidine (HMP) synthase ThiC (COG0422; EC 4.1.99.17): RFER_RS08650 (WP_011464005.1, 624 aa)
  5-amino-1-(5-phospho-beta-D-ribosyl)imidazole + S-adenosyl-L-methionine = 4-amino-2-methyl-5-(phosphooxymethyl)pyrimidine + CO + 5'-deoxyadenosine + formate + L-methionine + 3 H(+)
- ThiD, Hydroxymethylpyrimidine/phosphomethylpyrimidine kinase (COG0351; EC 2.7.1.49;EC 2.7.4.7): RFER_RS12480 (WP_011464755.1, 280 aa)
  4-amino-5-hydroxymethyl-2-methylpyrimidine + ATP = 4-amino-2-methyl-5-(phosphooxymethyl)pyrimidine + ADP + H(+); 4-amino-2-methyl-5-(phosphooxymethyl)pyrimidine + ATP = 4-amino-2-methyl-5-(diphosphooxymethyl)pyrimidine + ADP
- ThiS, Sulfur carrier protein ThiS (COG2104): RFER_RS12455 (WP_011464750.1, 65 aa), RFER_RS17170 (WP_011465664.1, 89 aa)
- ThiE, Thiamine monophosphate synthase (COG0352; EC 2.5.1.3): RFER_RS12465 (WP_011464752.1, 312 aa), RFER_RS12485 (WP_011464756.1, 219 aa)
  (1) 2-[(2R,5Z)-2-carboxy-4-methylthiazol-5(2H)-ylidene]ethyl phosphate + 4-amino-2-methyl-5-(diphosphooxymethyl)pyrimidine + 2 H(+) = thiamine phosphate + CO2 + diphosphate. (2) 2-(2-carboxy-4-methylthiazol-5-yl)ethyl phosphate + 4-amino-2-methyl-5-(diphosphooxymethyl)pyrimidine + 2 H(+) = thiamine phosphate + CO2 + diphosphate. (3) 4-methyl-5-(2-phosphooxyethyl)-thiazole + 4-amino-2-methyl-5-(diphosphooxymethyl)pyrimidine + H(+) = thiamine phosphate + diphosphate
- ThiG, Thiazole synthase ThiGH, ThiG subunit (COG2022; EC 2.8.1.10): RFER_RS12460 (WP_041790670.1, 277 aa)
  [ThiS sulfur-carrier protein]-C-terminal-Gly-aminoethanethioate + 2-iminoacetate + 1-deoxy-D-xylulose 5-phosphate = [ThiS sulfur-carrier protein]-C-terminal Gly-Gly + 2-[(2R,5Z)-2-carboxy-4-methylthiazol-5(2H)-ylidene]ethyl phosphate + 2 H2O + H(+)
- ThiL, Thiamine monophosphate kinase (COG0611; EC 2.7.4.16): RFER_RS02625 (WP_011462853.1, 335 aa)
  thiamine phosphate + ATP = thiamine diphosphate + ADP
- ThiM, Hydroxyethylthiazole kinase (COG2145; EC 2.7.1.50): RFER_RS12490 (WP_011464757.1, 277 aa)
  5-(2-hydroxyethyl)-4-methylthiazole + ATP = 4-methyl-5-(2-phosphooxyethyl)-thiazole + ADP + H(+)
Not found in this genome: ThiI (COG0301), ThiH (COG1060), ThiN (COG1564), ThiR (COG1992)

Pathway or system: Thiamine biosynthesis.
